Organism: Zymoseptoria tritici IPO323. Proteins placed by automatic annotation (unreviewed entries).

Other members. Genes: MYCGRDRAFT_104260 (F9XA02), MYCGRDRAFT_111308 (F9XNC5)

Pathway: biotin biosynthesis (cofactor biosynthesis) in Zymoseptoria tritici IPO323.
